MapMan bin: Multi-process regulation > UPR (Unfolded Protein Response) signalling > IRE1-bZIP60 pathway > bifunctional protein kinase and ribonuclease (IRE1)
Species: Trochodendron aralioides
Database: MapMan bin assignment (PLAZA 5.0)
Identifier: 27.11.1.1
Parent bin: Multi-process regulation > UPR (Unfolded Protein Response) signalling > IRE1-bZIP60 pathway

Genes assigned to this bin (2):
- TAR628G0862
- TAR381G0736
